A KEGG organism pathway
Organism: Aquabacterium sp. J223 (Prokaryotes > Bacteria > Betaproteobacteria > Aquabacterium)
The steps and any description are KEGG's general ones. This genome's genes are matched to them by orthology.
Only part of this genome's gene assignments is listed here.

Reactions:
  Acetyl-CoA => Malonyl-CoA. ATP + Acetyl-CoA + HCO3- <=> ADP + Orthophosphate + Malonyl-CoA (R00742, EC 6.4.1.2). Catalysed by acetyl-CoA carboxylase, biotin carboxylase subunit: accC (LRS07_21430); acetyl-CoA carboxylase carboxyl transferase subunit beta: accD (LRS07_15195).
  Succinate => Succinyl-CoA. ATP + Succinate + CoA <=> ADP + Orthophosphate + Succinyl-CoA (R00405, EC 6.2.1.5). Catalysed by succinyl-CoA synthetase beta subunit: sucC (LRS07_02810).
  2-Oxoglutarate => Isocitrate. Isocitrate + NADP+ <=> 2-Oxoglutarate + CO2 + NADPH + H+ (R00267, EC 1.1.1.42). Catalysed by isocitrate dehydrogenase: icd (LRS07_15440).
  Isocitrate => cis-Aconitate. Isocitrate <=> cis-Aconitate + H2O (R01900, EC 4.2.1.3). Catalysed by aconitate hydratase 2 / 2-methylisocitrate dehydratase: acnB (LRS07_15310).
  cis-Aconitate => Citrate. Citrate <=> cis-Aconitate + H2O (R01325, EC 4.2.1.3). Catalysed by aconitate hydratase 2 / 2-methylisocitrate dehydratase: acnB.

Name of this pathway: Carbon fixation pathways in prokaryotes - Aquabacterium sp. J223
KEGG pathway aqj00720
Class: Metabolism > Energy metabolism
